Pathway: Pentose and glucuronate interconversions - Planctopirus ephydatiae
KEGG pathway peh00040
Organism: Planctopirus ephydatiae (Prokaryotes > Bacteria > Planctomycetota > Planctopirus)
The steps and any description are KEGG's general ones. This genome's genes are matched to them by orthology.
Class: Metabolism > Carbohydrate metabolism

Reactions
UDP-glucose <=> UDP-glucuronate. UDP-glucose + H2O + 2 NAD+ <=> UDP-glucuronate + 2 NADH + 2 H+ (R00286, EC 1.1.1.22). Catalysed by UDPglucose 6-dehydrogenase: tuaD (Spb1_02380).
D-Xylulose <=> D-Xylulose 5-phosphate. ATP + D-Xylulose <=> ADP + D-Xylulose 5-phosphate (R01639, EC 2.7.1.17). Catalysed by xylulokinase: xylB (Spb1_15070).
D-Glucuronate <=> D-Fructuronate (R01482, EC 5.3.1.12). Catalysed by glucuronate isomerase: uxaC (Spb1_29360).
D-Galacturonate <=> D-Tagaturonate (R01983, EC 5.3.1.12). Catalysed by glucuronate isomerase: uxaC.
L-Xylulose <=> L-Xylulose 1-phosphate. ATP + L-Xylulose <=> ADP + L-Xylulose 1-phosphate (R01902, EC 2.7.1.5). Catalysed by rhamnulokinase: rhaB (Spb1_00110).
D-Xylonate <=> 2-Dehydro-3-deoxy-D-xylonate. D-Xylonate <=> 2-Dehydro-3-deoxy-D-xylonate + H2O (R02429, EC 4.2.1.82). Catalysed by xylonate dehydratase: araC (Spb1_03920).
2-Dehydro-3-deoxy-D-xylonate => 2,5-Dioxopentanoate. 2-Dehydro-3-deoxy-D-xylonate <=> 2,5-Dioxopentanoate + H2O (R09186, EC 4.2.1.141). Catalysed by 2-dehydro-3-deoxy-D-arabinonate dehydratase: Spb1_30970.
2,5-Dioxopentanoate => 2-Oxoglutarate. 2,5-Dioxopentanoate + NADP+ + H2O <=> 2-Oxoglutarate + NADPH + H+ (R00264, EC 1.2.1.26). Catalysed by 2,5-dioxopentanoate dehydrogenase: aldH (Spb1_22830).
D-Xylose <=> D-Xylulose (R01432, EC 5.3.1.5). Catalysed by xylose isomerase: xylA (Spb1_19440).
2-Dehydro-3-deoxy-D-gluconate <=> (4S)-4,6-Dihydroxy-2,5-dioxohexanoate. 2-Dehydro-3-deoxy-D-gluconate + NAD+ <=> (4S)-4,6-Dihydroxy-2,5-dioxohexanoate + NADH + H+ (R01542, EC 1.1.1.127). Catalysed by 2-dehydro-3-deoxy-D-gluconate 5-dehydrogenase: kduD (Spb1_29920).
D-Tagaturonate <=> D-Fructuronate (R11624, EC 5.1.2.7). Catalysed by tagaturonate epimerase: Spb1_20100.
D-Ribulose 5-phosphate <=> D-Xylulose 5-phosphate (R01529, EC 5.1.3.1). Catalysed by ribulose-phosphate 3-epimerase: rpe (Spb1_14330).
D-Ribulose 1-phosphate <=> Glycerone phosphate + Glycolaldehyde (R12696, EC 4.1.2.17). Catalysed by L-fuculose-phosphate aldolase: mtnB (Spb1_25970).

Compounds on the reference map, across all species
Pyruvate; 2-Oxoglutarate; UDP-glucose; D-Glucose 1-phosphate; Glycerone phosphate; Glycerol; UDP-glucuronate; D-Xylose; D-Glucuronate; D-Ribulose 5-phosphate; 2-Dehydro-3-deoxy-D-gluconate; D-Arabinose; D-Xylulose 5-phosphate; L-Arabinose; Glycolaldehyde; D-Ribulose; D-Xylulose; L-Xylulose; D-Galacturonate; Xylitol; 2,5-Dioxopentanoate; Pectate; Ribitol; D-Lyxose; D-Xylonate; L-Ribulose; D-Mannonate; L-Arabitol; D-Tagaturonate; 3-Dehydro-L-gulonate; Pectin; CDP-ribitol; L-Gulonate; D-Altronate; D-Fructuronate; D-Ribitol 5-phosphate; L-Ribulose 5-phosphate; L-Lyxose; D-Arabitol; D-Xylonolactone; Digalacturonate; L-Glyceraldehyde; D-Xylono-1,4-lactone; beta-D-Glucuronoside; L-Xylulose 5-phosphate; 2-Dehydro-3-deoxy-D-xylonate; 5-Dehydro-4-deoxy-D-glucuronate; (4S)-4,6-Dihydroxy-2,5-dioxohexanoate; (4R,5S)-4,5,6-Trihydroxy-2,3-dioxohexanoate; D-Glucuronate 1-phosphate; L-Xylonate; L-Lyxonate; 4-(4-Deoxy-alpha-D-gluc-4-enuronosyl)-D-galacturonate; L-Xylulose 1-phosphate; 3-Dehydro-L-gulonate 6-phosphate; L-Galactonate; 2-Dehydro-3-deoxy-L-galactonate; D-Ribulose 1-phosphate; 4-Deoxy-L-threo-hex-4-enopyranuronate

Related pathways
Glycolysis / Gluconeogenesis; Citrate cycle (TCA cycle); Pentose phosphate pathway; Galactose metabolism; Ascorbate and aldarate metabolism; Starch and sucrose metabolism; Amino sugar and nucleotide sugar metabolism; Glycerolipid metabolism; Inositol phosphate metabolism; Riboflavin metabolism
